Organism: Acidisarcina polymorpha SBC82, genome GCF_003330725.1 (Acidobacteriota); 11 of 21 orthologous groups of one pathway present.

- TufA, Translation elongation factor EF-Tu, a GTPase (COG0050): ACPOL_RS06735 (WP_114206378.1, 395 aa)
- Pth, Peptidyl-tRNA hydrolase (COG0193; EC 3.1.1.29): ACPOL_RS07705 (WP_114210691.1, 202 aa)
  an N-acyl-L-alpha-aminoacyl-tRNA + H2O = an N-acyl-L-amino acid + a tRNA + H(+)
- PrfA, Protein chain release factor RF1 (COG0216): ACPOL_RS05850 (WP_114206231.1, 358 aa)
- Efp, Translation elongation factor P (EF-P)/translation initiation factor 5A (eIF-5A) (COG0231): ACPOL_RS00275 (WP_114205282.1, 191 aa), ACPOL_RS19015 (WP_114208449.1, 186 aa)
- Tsf, Translation elongation factor EF-Ts (COG0264): ACPOL_RS17615 (WP_114208219.1, 216 aa)
- InfC, Translation initiation factor IF-3 (COG0290): ACPOL_RS22780 (WP_114209089.1, 203 aa)
- InfA, Translation initiation factor IF-1 (COG0361): ACPOL_RS22435 (WP_114209028.1, 72 aa)
- FusA, Translation elongation factor EF-G, a GTPase (COG0480): ACPOL_RS15840 (WP_114207907.1, 733 aa), ACPOL_RS22305 (WP_114209005.1, 693 aa)
- InfB, Translation initiation factor IF-2, a GTPase (COG0532): ACPOL_RS22500 (WP_114209039.1, 1085 aa)
- PrfB, Protein chain release factor PrfB (COG1186): ACPOL_RS05405 (WP_201759102.1, 376 aa)
- SelB, Selenocysteine-specific translation elongation factor SelB (COG3276): ACPOL_RS21755 (WP_114208916.1, 633 aa)
Not found in this genome: SUI1 (COG0023), SUI2 (COG1093), GCD2 (COG1184), eRF1 (COG1503), GCD7 (COG1601), TIF6 (COG1976), EFB1 (COG2092), PrfC (COG4108), TEF1 (COG5256), GCD11 (COG5257)

Pathway or system: Translation factors.
